Thiamine metabolism - Microbacterium invictum
KEGG pathway minv00730
Organism: Microbacterium invictum (Prokaryotes > Bacteria > Actinomycetota > Microbacterium)
The steps and any description are KEGG's general ones. This genome's genes are matched to them by orthology.
Class: Metabolism > Metabolism of cofactors and vitamins

## Reactions
- Thiamin monophosphate => Thiamin diphosphate. ATP + Thiamin monophosphate <=> ADP + Thiamin diphosphate (R00617, EC 2.7.4.16). Catalysed by thiamine-monophosphate kinase: thiL (T9R20_08250).
- Thiamin monophosphate => Thiamine. Thiamin monophosphate + H2O <=> Thiamine + Orthophosphate (R02135, EC 3.1.3.100). Catalysed by ribosome biogenesis GTPase / thiamine phosphate phosphatase: rsgA (T9R20_12080).
- Thiamin diphosphate => Thiamin monophosphate. Thiamin diphosphate + H2O <=> Thiamin monophosphate + Orthophosphate (R00615, EC 3.6.1.-). Catalysed by ribosome biogenesis GTPase / thiamine phosphate phosphatase: rsgA.
- Thiamin diphosphate => Thiamin triphosphate. Thiamin diphosphate + ADP <=> Thiamin triphosphate + AMP (R11319, EC 2.7.4.3). Catalysed by adenylate kinase: T9R20_14910.
- D-Glyceraldehyde 3-phosphate + Pyruvate => 1-Deoxy-D-xylulose 5-phosphate. Pyruvate + D-Glyceraldehyde 3-phosphate <=> 1-Deoxy-D-xylulose 5-phosphate + CO2 (R05636, EC 2.2.1.7). Catalysed by 1-deoxy-D-xylulose-5-phosphate synthase: dxs (T9R20_09990).
- [Enzyme]-cysteine + L-Cysteine => [Enzyme]-S-sulfanylcysteine. [Enzyme]-cysteine + L-Cysteine <=> [Enzyme]-S-sulfanylcysteine + L-Alanine (R07460, EC 2.8.1.7). Catalysed by cysteine desulfurase: T9R20_07440, T9R20_08625.
